Folate Metabolism in Rhodothermus profundi DSM 22212
Subsystem of EMBL GEMs Rhodothermus profundi DSM 22212, a genome-scale metabolic model of Rhodothermus profundi DSM 22212. It holds 12 reactions and 9 genes.
The model file names no subsystems; reactions are grouped by the subsystem or pathway that their identifiers have in BiGG, VMH, KEGG or MetaCyc, so a group may be only a fragment of its pathway.

reaction | equation | compartment | EC | gene rule | PMID
Alkaline phosphatase  Dihydroneopterin | 2-Amino-4-hydroxy-6-(erythro-1,2,3-trihydroxypropyl)dihydropteridine triphosphate + 3 H2O → Dihydroneopterin + 2 H+ + 3 Phosphate | cytosol | 3.1.3.1 | WP_072714280.1 | -
Folate reductase | NADPH + Folate → 7,8-Dihydrofolate + NADP+ | cytosol | 1.5.1.3 | WP_072715936.1 | -
Glycolaldehyde dehydrogenase | Glycolaldehyde + H2O + NAD+ → Glycolate + 2 H+ + NADH | cytosol | 1.2.1.21 | WP_084660575.1 | -
2-amino-4-hydroxy-6-hydroxymethyldihydropteridine diphosphokinase | ATP + 2 Amino 4 hydroxy 6 hydroxymethyl 7 8 dihydropteridine → AMP + H+ + 2 Amino 4 hydroxy 6 hydroxymethyl 7 8 dihydropteridine diphosphate | cytosol | - | WP_072714121.1 | -
Dihydropteroate synthase | 4-Aminobenzoate + 2 Amino 4 hydroxy 6 hydroxymethyl 7 8 dihydropteridine diphosphate → Dihydropteroate + Diphosphate | cytosol | 2.5.1.15 | WP_084660545.1 | -
Methylenetetrahydrofolate dehydrogenase (NADP) | 5,10-Methylenetetrahydrofolate + NADP+ ⇌ 5,10-Methenyltetrahydrofolate + NADPH | cytosol | 1.5.1.5 | WP_084660591.1 | -
Methenyltetrahydrofolate cyclohydrolase | H2O + 5,10-Methenyltetrahydrofolate ⇌ 10-Formyltetrahydrofolate + H+ | cytosol | 3.5.4.9 | WP_084660591.1 | -
Tetrahydrofolate aminomethyltransferase | H2O + 5,10-Methenyltetrahydrofolate → 5-Formyltetrahydrofolate + H+ | cytosol | 2.1.2.10 | WP_072715442.1 | -
5 formethyltetrahydrofolate cyclo ligase | 5-Formyltetrahydrofolate + ATP → ADP + 5,10-Methenyltetrahydrofolate + Phosphate | cytosol | 6.3.3.2 | WP_072714570.1 | -
5,10-methylenetetrahydrofolate reductase (NADH) | 2 H+ + 5,10-Methylenetetrahydrofolate + NADH → 5-Methyltetrahydrofolate + NAD+ | cytosol | 1.5.1.20 | WP_072715360.1 | -
5,10-methylenetetrahydrofolate reductase (NADH) | H+ + 5,10-Methylenetetrahydrofolate + NADH → 5-Methyltetrahydrofolate + NAD+ | cytosol | 1.5.1.20 | WP_072715360.1 | -
5 10 methylenetetrahydrofolatereductase  NADPH | 2 H+ + 5,10-Methylenetetrahydrofolate + NADPH → 5-Methyltetrahydrofolate + NADP+ | cytosol | 1.5.1.20 | WP_072715360.1 | -

Genes: WP_072714280.1, WP_084660545.1, WP_072715936.1, WP_072714570.1, WP_084660575.1, WP_072714121.1, WP_084660591.1, WP_072715360.1, WP_072715442.1